Molybdopterin biosynthesis in Lentilactobacillus parafarraginis F0439

Class: Cofactor biosynthesis. Proteins placed by automatic annotation (unreviewed entries).

Member: molybdopterin molybdotransferase (EC 2.10.1.1). Genes: HMPREF9103_03121 (G9ZTN6)
  adenylyl-molybdopterin + molybdate = Mo-molybdopterin + AMP + H(+) [RHEA:35047]
Member: cyclic pyranopterin monophosphate synthase (EC 4.6.1.17). Genes: moaC (HMPREF9103_03119, G9ZTN4)
  (8S)-3',8-cyclo-7,8-dihydroguanosine 5'-triphosphate = cyclic pyranopterin phosphate + diphosphate [RHEA:49580]
Other members. Genes: HMPREF9103_03122 (G9ZTN7)
